Organism: Mus musculus (translated from human by orthology)
Evidence: text mining, prediction, high-throughput screens or automatic expansion of pathway diagrams; not curated as such by hand

Text-mined or predicted regulation:
- Transcription factors without a cited paper, each regulates transcription of [this gene product]: Ctcf, Egr1, Esr1, Ets1, Fos, Tfap2c [PAZAR, DoRothEA confidence D]; E2f4 [JASPAR, PAZAR, DoRothEA confidence C]; Hmbox1, Irf3, Mynn, Stat5a, Tcf3 [ReMap, DoRothEA confidence D]; Hnf4a, Tp53 [HOCOMOCO, JASPAR, PAZAR, DoRothEA confidence C]; Mitf [ARACNe-GTEx, PAZAR, DoRothEA confidence D]; Tp73 [HOCOMOCO, JASPAR, ReMap, DoRothEA confidence C]

Target: Cep68
Identifier: Q8C0D9
Protein name: Centrosomal protein of 68 kDa